CTP biosynthesis via salvage pathway in Epilithonimonas hungarica

Class: Pyrimidine metabolism. Proteins placed by automatic annotation (unreviewed entries).

Sub-pathway: CTP from cytidine
Step 1 of 3: uridine/cytidine kinase (EC 2.7.1.48). Genes: SAMN05421825_2710 (A0A1G7RLZ0)
  uridine + ATP = UMP + ADP + H(+) [RHEA:16825]
  cytidine + ATP = CMP + ADP + H(+) [RHEA:24674]
